One subsystem of EMBL GEMs Niabella drilacis DSM 25811, a genome-scale metabolic model of Niabella drilacis DSM 25811: 80 reactions and 47 genes.
The model file names no subsystems; reactions are grouped by the subsystem or pathway that their identifiers have in BiGG, VMH, KEGG or MetaCyc, so a group may be only a fragment of its pathway.

1. Adenylate kinase, EC 2.7.4.3
   AMP + ATP ⇌ 2 ADP  (cytosol)
   Genes: WP_090392007.1

2. Adentylate kinase (GTP), EC 2.7.4.4
   AMP + GTP ⇌ ADP + GDP  (cytosol)
   Genes: WP_090389600.1 or WP_090392007.1

3. AMP nucleosidase, EC 3.2.2.4
   AMP + H2O → Adenine + Alpha-D-Ribose 5-phosphate  (cytosol)
   Genes: WP_090390585.1

4. Adenine deaminase, EC 3.5.4.2
   Adenine + H+ + H2O → Hypoxanthine + Ammonium  (cytosol)
   Genes: WP_090391476.1 or WP_090392202.1

5. Hypoxanthine phosphoribosyltransferase (Hypoxanthine), EC 2.4.2.8
   Hypoxanthine + 5-Phospho-alpha-D-ribose 1-diphosphate → IMP + Diphosphate  (cytosol)
   Genes: WP_090390687.1

6. Purine-nucleoside phosphorylase (Inosine), EC 2.4.2.15
   Inosine + Phosphate ⇌ Hypoxanthine + Alpha-D-Ribose 1-phosphate  (cytosol)
   Genes: WP_090389165.1

7. Purine-nucleoside phosphorylase (Deoxyinosine), EC 2.4.2.4
   Deoxyinosine + Phosphate ⇌ 2-Deoxy-D-ribose 1-phosphate + Hypoxanthine  (cytosol)
   Genes: WP_090389165.1

8. Purine-nucleoside phosphorylase (Deoxyadenosine), EC 2.4.2.1
   Deoxyadenosine + Phosphate ⇌ 2-Deoxy-D-ribose 1-phosphate + Adenine  (cytosol)
   Genes: WP_090389165.1

9. Purine-nucleoside phosphorylase (Deoxyguanosine), EC 2.4.2.4
   Deoxyguanosine + Phosphate ⇌ 2-Deoxy-D-ribose 1-phosphate + Guanine  (cytosol)
   Genes: WP_090389165.1

10. Guanine deaminase, EC 3.5.4.3
   Guanine + H+ + H2O → Ammonium + Xanthine  (cytosol)
   Genes: WP_090389925.1 or WP_090392004.1

11. Purine-nucleoside phosphorylase (Xanthosine), EC 2.4.2.1
   Phosphate + Xanthosine ⇌ Alpha-D-Ribose 1-phosphate + Xanthine  (cytosol)
   Genes: WP_090389165.1

12. Purine-nucleoside phosphorylase (Adenosine), EC 2.4.2.1
   Adenosine + Phosphate ⇌ Adenine + Alpha-D-Ribose 1-phosphate  (cytosol)
   Genes: WP_090389165.1

13. Purine-nucleoside phosphorylase (Guanosine), EC 2.4.2.15
   Guanosine + Phosphate ⇌ Guanine + Alpha-D-Ribose 1-phosphate  (cytosol)
   Genes: WP_090389165.1

14. Guanine phosphoribosyltransferase, EC 2.4.2.8
   Guanine + 5-Phospho-alpha-D-ribose 1-diphosphate → GMP + Diphosphate  (cytosol)
   Genes: WP_090390687.1

15. Guanylate kinase (GMP:ATP), EC 2.7.4.8
   ATP + GMP ⇌ ADP + GDP  (cytosol)
   Genes: WP_090389600.1

16. Pyrimidine-nucleoside phosphorylase (uracil), EC 2.4.2.3
   Phosphate + Uridine ⇌ Alpha-D-Ribose 1-phosphate + Uracil  (cytosol)

17. Uracil phosphoribosyltransferase, EC 2.4.2.9
   5-Phospho-alpha-D-ribose 1-diphosphate + Uracil → Diphosphate + UMP  (cytosol)
   Genes: WP_090388055.1 or WP_090388986.1 or WP_090393382.1

18. 5'-nucleotidase (UMP), EC 3.1.3.5
   H2O + UMP → Phosphate + Uridine  (cytosol)
   Genes: WP_090393070.1

19. UMP kinase, EC 2.7.4.4
   ATP + UMP ⇌ ADP + UDP  (cytosol)
   Genes: WP_090388988.1 or WP_090393239.1

20. Ap4A synthetase, EC 2.7.7
   2 ATP + H+ → P1,P4-Bis(5'-adenosyl) tetraphosphate + Diphosphate  (cytosol)
   Genes: WP_090391861.1

21. Ap4A hydrolase, EC 3.6.1.41
   P1,P4-Bis(5'-adenosyl) tetraphosphate + H2O → 2 ADP + 2 H+  (cytosol)

22. ATP amine hydrolysis (spontaneous), EC 3.5.4.18
   ATP + H+ + H2O → ITP + Ammonium  (cytosol)
   Genes: none (spontaneous)

23. Adentylate kinase (ITP)
   AMP + ITP ⇌ ADP + IDP  (cytosol)
   Genes: WP_090392007.1

24. Nucleoside-triphosphatase (ITP), EC 3.6.1.5
   H2O + ITP → H+ + IDP + Phosphate  (cytosol)
   Genes: WP_090389487.1

25. Nucleoside triphosphate pyrophosphorylase (itp), EC 3.6.1.8
   H2O + ITP → H+ + IMP + Diphosphate  (cytosol)
   Genes: WP_090388067.1 or WP_090392685.1

26. Cytosine deaminase, EC 3.5.4.1
   Cytosine + H+ + H2O → Ammonium + Uracil  (cytosol)
   Genes: WP_090391468.1 or WP_090391536.1

27. Cytidylate kinase (CMP), EC 2.7.4.25
   ATP + CMP ⇌ ADP + CDP  (cytosol)
   Genes: WP_090388988.1

28. Nucleoside-diphosphate kinase (ATP:CDP), EC 2.7.4.6
   ATP + CDP ⇌ ADP + CTP  (cytosol)
   Genes: WP_090392198.1

29. Nucleoside-triphosphatase (CTP), EC 3.6.1.5
   CTP + H2O → CDP + H+ + Phosphate  (cytosol)
   Genes: WP_090389487.1

30. Ribonucleoside-diphosphate reductase (CDP), EC 1.17.4.1
   CDP + Reduced thioredoxin → DCDP + H2O + Oxidized thioredoxin  (cytosol)
   Genes: WP_090388478.1 or WP_090389447.1 or WP_090392118.1 or WP_090393362.1

31. Cytidylate kinase (dCMP), EC 2.7.4.25
   ATP + DCMP ⇌ ADP + DCDP  (cytosol)
   Genes: WP_090388988.1

32. Nucleoside-diphosphate kinase (ATP:dCDP), EC 2.7.4.6
   ATP + DCDP ⇌ ADP + DCTP  (cytosol)
   Genes: WP_090392198.1

33. DCTP deaminase, EC 3.5.4.13
   DCTP + H+ + H2O → DUTP + Ammonium  (cytosol)
   Genes: WP_090388429.1 or WP_090391915.1

34. DUTP diphosphatase, EC 3.6.1.23
   DUTP + H2O → DUMP + H+ + Diphosphate  (cytosol)
   Genes: WP_090390577.1 or WP_090392685.1

35. 5'-nucleotidase (dUMP), EC 3.1.3.89
   DUMP + H2O → Deoxyuridine + Phosphate  (cytosol)
   Genes: WP_090393070.1

36. Deoxyuridine kinase (ATP:Deoxyuridine), EC 2.7.1.21
   ATP + Deoxyuridine → ADP + DUMP + H+  (cytosol)
   Genes: WP_090391281.1

37. Thymidylate synthase, EC 2.1.1.45
   DUMP + 5,10-Methylenetetrahydrofolate → 7,8-Dihydrofolate + DTMP  (cytosol)
   Genes: WP_090390996.1

38. DTMP kinase, EC 2.7.4.9
   ATP + DTMP ⇌ ADP + DTDP  (cytosol)

39. Nucleoside-diphosphate kinase (ATP:dTDP), EC 2.7.4.6
   ATP + DTDP ⇌ ADP + DTTP  (cytosol)
   Genes: WP_090392198.1

40. Nucleoside triphosphate pyrophosphorylase (dttp), EC 3.6.1.19
   DTTP + H2O → DTMP + H+ + Diphosphate  (cytosol)
   Genes: WP_090392685.1

41. 5'-nucleotidase (dTMP), EC 3.1.3.89
   DTMP + H2O → Phosphate + Thymidine  (cytosol)
   Genes: WP_090393070.1

42. Thymidine kinase (ATP:thymidine), EC 2.7.1.21
   ATP + Thymidine → ADP + DTMP + H+  (cytosol)
   Genes: WP_090391281.1

43. Uridylate kinase (dUMP), EC 2.7.4.9
   ATP + DUMP ⇌ ADP + DUDP  (cytosol)
   Genes: WP_090388988.1

44. Nucleoside-diphosphate kinase (ATP:dUDP), EC 2.7.4.6
   ATP + DUDP ⇌ ADP + DUTP  (cytosol)
   Genes: WP_090392198.1

45. Nucleoside triphosphate pyrophosphorylase (dctp), EC 3.6.1.65
   DCTP + H2O → DCMP + H+ + Diphosphate  (cytosol)
   Genes: WP_090388736.1 or WP_090392685.1

46. Nucleoside triphosphate pyrophosphorylase (ctp), EC 3.6.1.8
   CTP + H2O → CMP + H+ + Diphosphate  (cytosol)
   Genes: WP_090388736.1 or WP_090392685.1

47. Ribonucleoside triphosphate reductase  CTP, EC 1.17.4.2
   CTP + Reduced thioredoxin → DCTP + H2O + Oxidized thioredoxin  (cytosol)
   Genes: WP_090389018.1 or WP_090392118.1

48. Diguanylate cyclase
   2 GTP → 2 Diphosphate + Cyclic diguanosine monophosphate  (cytosol)
   Genes: WP_090389357.1 or WP_090390205.1 or WP_090391119.1 or WP_090392630.1 or WP_090392931.1

49. GTP diphosphohydrolase, EC 3.6.1.5
   GTP + 2 H2O → GMP + 2 H+ + 2 Phosphate  (cytosol)
   Genes: WP_090389042.1

50. GTP amine hydrolysis (spontaneous)
   GTP + H+ + H2O → Ammonium + XTP  (cytosol)
   Genes: none (spontaneous)

51. Nucleoside triphosphate pyrophosphorylase (xtp), EC 3.6.1.66
   H2O + XTP → H+ + Diphosphate + Xanthosine 5'-phosphate  (cytosol)
   Genes: WP_090388067.1

52. Linear diguanylate phosphodiesterase
   H2O + 5-Phosphoguanylyl(3->5)guanosine → 2 GMP + H+  (cytosol)

53. Nucleoside-diphosphate kinase (ATP:GDP), EC 2.7.4.6
   ATP + GDP ⇌ ADP + GTP  (cytosol)
   Genes: WP_090392198.1

54. Nucleoside-diphosphate kinase (ATP:UDP), EC 2.7.4.6
   ATP + UDP ⇌ ADP + UTP  (cytosol)
   Genes: WP_090392198.1

55. Nucleoside triphosphate pyrophosphorylase (utp), EC 3.6.1.8
   H2O + UTP → H+ + Diphosphate + UMP  (cytosol)
   Genes: WP_090392685.1

56. Ribonucleoside triphosphate reductase  UTP, EC 1.17.4.2
   Reduced thioredoxin + UTP → DUTP + H2O + Oxidized thioredoxin  (cytosol)
   Genes: WP_090389018.1 or WP_090392118.1

57. Nicotinate-nucleotide adenylyltransferase, EC 2.7.7.18
   ATP + H+ + Nicotinate D-ribonucleotide ⇌ Deamino-NAD+ + Diphosphate  (cytosol)
   Genes: WP_090391883.1

58. 5'-nucleotidase (CMP), EC 3.1.3.91
   CMP + H2O → Cytidine + Phosphate  (cytosol)
   Genes: WP_090390510.1

59. Cytidine deaminase, EC 3.5.4.5
   Cytidine + H+ + H2O → Ammonium + Uridine  (cytosol)
   Genes: WP_090392127.1

60. 5'-nucleotidase (AMP), EC 3.1.3.5
   AMP + H2O → Adenosine + Phosphate  (cytosol)
   Genes: WP_090390510.1

61. Adenosine kinase, EC 2.7.1.74
   Adenosine + ATP → ADP + AMP + H+  (cytosol)
   Genes: WP_090389915.1 or WP_090390561.1 or WP_090392007.1

62. Nucleoside-triphosphatase (GTP), EC 3.6.5.6
   GTP + H2O → GDP + H+ + Phosphate  (cytosol)
   Genes: WP_090389487.1

63. Nucleoside triphosphate pyrophosphorylase (gtp), EC 3.6.1.8
   GTP + H2O → GMP + H+ + Diphosphate  (cytosol)
   Genes: WP_090391723.1 or WP_090392685.1

64. Nucleoside triphosphate pyrophosphorylase (atp), EC 3.6.1.8
   ATP + H2O → AMP + H+ + Diphosphate  (cytosol)
   Genes: WP_090392685.1

65. Ribonucleoside-diphosphate reductase (ADP), EC 1.17.4.1
   ADP + Reduced thioredoxin → DADP + H2O + Oxidized thioredoxin  (cytosol)
   Genes: WP_090388478.1 or WP_090389447.1 or WP_090392118.1 or WP_090393362.1

66. Deoxyadenylate kinase, EC 2.7.4.3
   ATP + DAMP ⇌ ADP + DADP  (cytosol)
   Genes: WP_090389484.1 or WP_090392007.1

67. Nucleoside-diphosphate kinase (ATP:dADP), EC 2.7.4.6
   ATP + DADP ⇌ ADP + DATP  (cytosol)
   Genes: WP_090392198.1

68. DATP amine hydrolysis (spontaneous)
   DATP + H+ + H2O → DITP + Ammonium  (cytosol)
   Genes: none (spontaneous)

69. Nucleoside triphosphate pyrophosphorylase (ditp), EC 3.6.1.66
   DITP + H2O → DIMP + H+ + Diphosphate  (cytosol)
   Genes: WP_090388067.1 or WP_090392685.1

70. 5'-nucleotidase (dIMP)
   DIMP + H2O → Deoxyinosine + Phosphate  (cytosol)

71. Nucleoside triphosphate pyrophosphorylase (datp), EC 3.6.1.19
   DATP + H2O → DAMP + H+ + Diphosphate  (cytosol)
   Genes: WP_090392685.1

72. Ribonucleoside-diphosphate reductase (GDP), EC 1.17.4.1
   GDP + Reduced thioredoxin → DGDP + H2O + Oxidized thioredoxin  (cytosol)
   Genes: WP_090388478.1 or WP_090389447.1 or WP_090392118.1 or WP_090393362.1

73. Deoxyguanylate kinase (dGMP:ATP), EC 2.7.4.8
   ATP + DGMP ⇌ ADP + DGDP  (cytosol)
   Genes: WP_090389600.1

74. Nucleoside-diphosphate kinase (ATP:dGDP), EC 2.7.4.6
   ATP + DGDP ⇌ ADP + DGTP  (cytosol)
   Genes: WP_090392198.1

75. Nucleoside triphosphate pyrophosphorylase (dgtp), EC 3.6.1.19
   DGTP + H2O → DGMP + H+ + Diphosphate  (cytosol)
   Genes: WP_090391723.1 or WP_090392685.1

76. Nucleoside triphosphate tripolyhydrolase, EC 3.1.5.1
   DGTP + H2O → Deoxyguanosine + Inorganic triphosphate  (cytosol)
   Genes: WP_090392037.1

77. Ribonucleoside-diphosphate reductase (UDP), EC 1.17.4.1
   Reduced thioredoxin + UDP → DUDP + H2O + Oxidized thioredoxin  (cytosol)
   Genes: WP_090388478.1 or WP_090389447.1 or WP_090392118.1 or WP_090393362.1

78. Ribonucleoside triphosphate reductase  ATP, EC 1.17.4.2
   ATP + Reduced thioredoxin → DATP + H2O + Oxidized thioredoxin  (cytosol)
   Genes: WP_090389018.1 or WP_090392118.1

79. Ribonucleoside-triphosphate reductase (ATP) (flavodoxin)
   ATP + Flavodoxin (reduced) - obsolete → DATP + H2O + Flavodoxin (oxidized) - obsolete  (cytosol)

80. Ribonucleoside triphosphate reductase  GTP, EC 1.17.4.2
   GTP + Reduced thioredoxin → DGTP + H2O + Oxidized thioredoxin  (cytosol)
   Genes: WP_090389018.1 or WP_090392118.1

Genes: WP_090391476.1, WP_090392202.1, WP_090392007.1, WP_090389600.1, WP_090389915.1, WP_090390561.1, WP_090390585.1, WP_090391861.1, WP_090391468.1, WP_090391536.1, WP_090392127.1, WP_090388988.1, WP_090389484.1, WP_090388429.1, WP_090391915.1, WP_090389357.1, WP_090390205.1, WP_090391119.1, WP_090392630.1, WP_090392931.1, WP_090391281.1, WP_090390577.1, WP_090392685.1, WP_090389042.1, WP_090389925.1, WP_090392004.1, WP_090390687.1, WP_090392198.1, WP_090391883.1, WP_090393070.1, WP_090390510.1, WP_090389487.1, WP_090391723.1, WP_090388067.1, WP_090388736.1, WP_090392037.1, WP_090389165.1, WP_090388478.1, WP_090389447.1, WP_090392118.1, WP_090393362.1, WP_090389018.1, WP_090390996.1, WP_090393239.1, WP_090388055.1, WP_090388986.1, WP_090393382.1

Subsystem: Nucleotide Salvage Pathway